MapMan bin: Solute transport > carrier-mediated transport > OPT family
Species: Erigeron canadensis
Database: MapMan bin assignment (PLAZA 5.0)
Identifier: 24.2.10
Parent bin: Solute transport > carrier-mediated transport
Child terms with annotated genes: Solute transport > carrier-mediated transport > OPT family > iron chelator transporter (YSL) (10); Solute transport > carrier-mediated transport > OPT family > oligopeptide transporter (OPT) (10)

Solute transport > carrier-mediated transport > OPT family > iron chelator transporter (YSL) (10):
ECA246G0355, ECA232G2032, ECA233G0474, ECA246G1262, ECA246G4257, ECA232G4878, ECA233G5777, ECA232G0398, ECA246G1300, ECA233G2095

Solute transport > carrier-mediated transport > OPT family > oligopeptide transporter (OPT) (10):
ECA246G4461 ECA236G2075 ECA246G0868 ECA246G3848 ECA234G1791 ECA246G1997 ECA246G4849 ECA232G0566 ECA232G0833 ECA248G2537
